One subsystem of AGORA2 Roseburia faecis ERR2230155, a genome-scale metabolic model of Roseburia faecis ERR2230155, version 2.01: 8 reactions and 6 genes.

reaction | equation | compartment | EC | gene rule | PMID
Oxaloacetate synthase, reversible | Citrate + CoA + H+ <-> Acetyl-CoA + H2O + Oxaloacetate | cytosol | 2.3.3.1, 2.3.3.3, 4.1.3.7 | ERR2230155.contigs.RAST.CDS.1414 or ERR2230155.contigs.RAST.CDS.1037 | -
phosphoenolpyruvate carboxykinase | ATP + Oxaloacetate <-> ADP + CO2 + Phosphoenolpyruvate | cytosol | 4.1.1.49 | ERR2230155.contigs.RAST.CDS.2937 | -
fumarate reductase | Fumarate + Menaquinol 8 -> Menaquinone 8 + Succinate | cytosol | 1.3.99.1 | unknown genes and ERR2230155.contigs.RAST.CDS.1240 and unknown genes | -
succinate dehydrogenase | FAD + Succinate <-> FADH2 + Fumarate | cytosol | 1.3.5.2 | ERR2230155.contigs.RAST.CDS.1240 | -
fumarate reductase | 2-Demethylmenaquinol 8 + Fumarate -> 2-Demethylmenaquinone 8 + Succinate | cytosol | 1.3.99.1 | unknown genes and ERR2230155.contigs.RAST.CDS.1240 and unknown genes | -
succinate dehydrogenase (irreversible) | Ubiquinone-8 + Succinate -> Fumarate + Ubiquinol-8 | cytosol | 1.3.5.2 | unknown gene and ERR2230155.contigs.RAST.CDS.1240 and unknown genes | -
fumarate reductase | Fumarate + Ubiquinol-8 -> Ubiquinone-8 + Succinate | cytosol | 1.3.99.1 | - | -
Fumarase | Fumarate + H2O <-> L-malate | cytosol | 4.2.1.2 | ERR2230155.contigs.RAST.CDS.3700 or ERR2230155.contigs.RAST.CDS.3699 | -

Genes: ERR2230155.contigs.RAST.CDS.1240, ERR2230155.contigs.RAST.CDS.3700, ERR2230155.contigs.RAST.CDS.3699, ERR2230155.contigs.RAST.CDS.1414, ERR2230155.contigs.RAST.CDS.1037, ERR2230155.contigs.RAST.CDS.2937

Subsystem: Citric acid cycle